L-serine biosynthesis in Sulfurihydrogenibium yellowstonense SS-5

Class: Amino-acid biosynthesis. Proteins placed by automatic annotation (unreviewed entries).

Sub-pathway: L-serine from 3-phospho-D-glycerate
Step 1 of 3: phosphoglycerate dehydrogenase (EC 1.1.1.95); 2-oxoglutarate reductase (EC 1.1.1.399). Genes: serA (SULYE_0760, C4FJL1)
  (2R)-3-phosphoglycerate + NAD(+) = 3-phosphooxypyruvate + NADH + H(+) [RHEA:12641]
  (R)-2-hydroxyglutarate + NAD(+) = 2-oxoglutarate + NADH + H(+) [RHEA:49612]
